Organism: Calonectris borealis. Proteins placed by automatic annotation (unreviewed entries).

Sub-pathway: S-adenosylmethioninamine from S-adenosyl-L-methionine
Step 1 of 1: adenosylmethionine decarboxylase (EC 4.1.1.50). Genes: Amd1 (CALBOR_R12228, A0A7L3Y888)
  S-adenosyl-L-methionine + H(+) = S-adenosyl 3-(methylsulfanyl)propylamine + CO2 [RHEA:15981]

Pathway: S-adenosylmethioninamine biosynthesis (amine and polyamine biosynthesis) in Calonectris borealis.
